One subsystem of EMBL GEMs Cryptosporangium arvum DSM 44712, a genome-scale metabolic model of Cryptosporangium arvum DSM 44712: 12 reactions and 12 genes.
The model file names no subsystems; reactions are grouped by the subsystem or pathway that their identifiers have in BiGG, VMH, KEGG or MetaCyc, so a group may be only a fragment of its pathway.

reaction | equation | compartment | EC | gene rule | PMID
Glycolaldehyde dehydrogenase | Glycolaldehyde + H2O + NAD+ → Glycolate + 2 H+ + NADH | cytosol | 1.2.1.21 | WP_035869594.1 | -
2-amino-4-hydroxy-6-hydroxymethyldihydropteridine diphosphokinase | ATP + 2 Amino 4 hydroxy 6 hydroxymethyl 7 8 dihydropteridine → AMP + H+ + 2 Amino 4 hydroxy 6 hydroxymethyl 7 8 dihydropteridine diphosphate | cytosol | - | WP_035847969.1 | -
Dihydropteroate synthase | 4-Aminobenzoate + 2 Amino 4 hydroxy 6 hydroxymethyl 7 8 dihydropteridine diphosphate → Dihydropteroate + Diphosphate | cytosol | 2.5.1.15 | WP_035847964.1 or WP_035857532.1 | -
Aminomethyltransferase | 5-Formyltetrahydrofolate + H+ → H2O + 5,10-Methenyltetrahydrofolate | cytosol | 2.1.2.10 | WP_051569968.1 | -
Methenyltetrahydrofolate cyclohydrolase | H2O + 5,10-Methenyltetrahydrofolate ⇌ 10-Formyltetrahydrofolate + H+ | cytosol | 3.5.4.9 | WP_035855407.1 or WP_035858281.1 | -
Formyltetrahydrofolate deformylase | 10-Formyltetrahydrofolate + H2O → Formate + H+ + 5,6,7,8-Tetrahydrofolate | cytosol | 3.5.1.10 | WP_035856843.1 | -
Glycine Cleavage System | Glycine + NAD+ + 5,6,7,8-Tetrahydrofolate → CO2 + 5,10-Methylenetetrahydrofolate + NADH + Ammonium | cytosol | 2.1.2.10 | WP_035856136.1 | -
Methylenetetrahydrofolate dehydrogenase (NADP) | 5,10-Methylenetetrahydrofolate + NADP+ ⇌ 5,10-Methenyltetrahydrofolate + NADPH | cytosol | 1.5.1.5 | WP_035855407.1 or WP_035858281.1 | -
Tetrahydrofolate aminomethyltransferase | H2O + 5,10-Methenyltetrahydrofolate → 5-Formyltetrahydrofolate + H+ | cytosol | 2.1.2.10 | - | -
5 formethyltetrahydrofolate cyclo ligase | 5-Formyltetrahydrofolate + ATP → ADP + 5,10-Methenyltetrahydrofolate + Phosphate | cytosol | 6.3.3.2 | WP_035848664.1 | -
Methylenetetrahydrofolate dehydrogenase  NAD | 5,10-Methylenetetrahydrofolate + NAD+ → 5,10-Methenyltetrahydrofolate + NADH | cytosol | 1.5.1.15 | WP_035858281.1 or WP_035866106.1 | -
5 10 methylenetetrahydrofolatereductase  NADPH | 2 H+ + 5,10-Methylenetetrahydrofolate + NADPH → 5-Methyltetrahydrofolate + NADP+ | cytosol | 1.5.1.20 | WP_035856947.1 | -

Subsystem: Folate Metabolism